# Vesicle trafficking > ER export trafficking > vesicle tethering > TRAPP-I tethering complex > component TRAPPC4/TRS23

Organism: Utricularia gibba
Source: MapMan bin assignment (PLAZA 5.0)

Genes assigned to this bin (1):
- unitig_699.g19663

Identifier: 22.1.3.1.4
Parent bin: Vesicle trafficking > ER export trafficking > vesicle tethering > TRAPP-I tethering complex
